L-histidine biosynthesis in Roseospira goensis

Class: Amino-acid biosynthesis. Proteins placed by automatic annotation (unreviewed entries).

Sub-pathway: L-histidine from 5-phospho-alpha-D-ribose 1-diphosphate
Step 1 of 9: ATP phosphoribosyltransferase (EC 2.4.2.17). Genes: hisG (GGD88_000854, A0A7W6WK79)
  1-(5-phospho-beta-D-ribosyl)-ATP + diphosphate = 5-phospho-alpha-D-ribose 1-diphosphate + ATP [RHEA:18473]
Step 2 of 9: phosphoribosyl-ATP diphosphatase (EC 3.6.1.31). Genes: hisE (GGD88_001053, A0A7W6RY10)
  1-(5-phospho-beta-D-ribosyl)-ATP + H2O = 1-(5-phospho-beta-D-ribosyl)-5'-AMP + diphosphate + H(+) [RHEA:22828]
Step 3 of 9: phosphoribosyl-AMP cyclohydrolase (EC 3.5.4.19); phosphoribosyl-ATP diphosphatase (EC 3.6.1.31). Genes: hisI (GGD88_002162, A0A7W6S0G3)
  1-(5-phospho-beta-D-ribosyl)-5'-AMP + H2O = 1-(5-phospho-beta-D-ribosyl)-5-[(5-phospho-beta-D-ribosylamino)methylideneamino]imidazole-4-carboxamide [RHEA:20049]
  1-(5-phospho-beta-D-ribosyl)-ATP + H2O = 1-(5-phospho-beta-D-ribosyl)-5'-AMP + diphosphate + H(+) [RHEA:22828]
Step 4 of 9: 1-(5-phosphoribosyl)-5-[(5-phosphoribosylamino)methylideneamino]imidazole-4-carboxamide isomerase (EC 5.3.1.16). Genes: hisA (GGD88_001051, A0A7W6RY12)
  1-(5-phospho-beta-D-ribosyl)-5-[(5-phospho-beta-D-ribosylamino)methylideneamino]imidazole-4-carboxamide = 5-[(5-phospho-1-deoxy-D-ribulos-1-ylimino)methylamino]-1-(5-phospho-beta-D-ribosyl)imidazole-4-carboxamide [RHEA:15469]
Step 5 of 9: imidazole glycerol-phosphate synthase (EC 4.3.2.10). Genes: hisF (GGD88_001052, A0A7W6RY03)
  5-[(5-phospho-1-deoxy-D-ribulos-1-ylimino)methylamino]-1-(5-phospho-beta-D-ribosyl)imidazole-4-carboxamide + L-glutamine = D-erythro-1-(imidazol-4-yl)glycerol 3-phosphate + 5-amino-1-(5-phospho-beta-D-ribosyl)imidazole-4-carboxamide + L-glutamate + H(+) [RHEA:24793]
Step 5 of 9: imidazole glycerol-phosphate synthase (EC 4.3.2.10); glutaminase (EC 3.5.1.2). Genes: hisH (GGD88_001050, A0A7W6RY23)
  5-[(5-phospho-1-deoxy-D-ribulos-1-ylimino)methylamino]-1-(5-phospho-beta-D-ribosyl)imidazole-4-carboxamide + L-glutamine = D-erythro-1-(imidazol-4-yl)glycerol 3-phosphate + 5-amino-1-(5-phospho-beta-D-ribosyl)imidazole-4-carboxamide + L-glutamate + H(+) [RHEA:24793]
  L-glutamine + H2O = L-glutamate + NH4(+) [RHEA:15889]
Step 6 of 9: imidazoleglycerol-phosphate dehydratase (EC 4.2.1.19). Genes: hisB (GGD88_001048, A0A7W6WJJ7)
  D-erythro-1-(imidazol-4-yl)glycerol 3-phosphate = 3-(imidazol-4-yl)-2-oxopropyl phosphate + H2O [RHEA:11040]
Step 7 of 9: histidinol-phosphate transaminase (EC 2.6.1.9). Genes: hisC (GGD88_001014, A0A7W6RZA2)
  L-histidinol phosphate + 2-oxoglutarate = 3-(imidazol-4-yl)-2-oxopropyl phosphate + L-glutamate [RHEA:23744]
Step 8 of 9: histidinol-phosphatase (EC 3.1.3.15). Genes: GGD88_002523 (A0A7W6S249)
  L-histidinol phosphate + H2O = L-histidinol + phosphate [RHEA:14465]
Step 9 of 9: histidinol dehydrogenase (EC 1.1.1.23). Genes: hisD (GGD88_000853, A0A7W6WJF5)
  L-histidinol + 2 NAD(+) + H2O = L-histidine + 2 NADH + 3 H(+) [RHEA:20641]

Not placed at a step:
Other members. Genes: hisZ (GGD88_001359, A0A7W6RZK8)
